One subsystem of 16bestgem Saccharina latissima FEMALE, a genome-scale metabolic model of Saccharina latissima: 5 reactions and 12 genes.

reaction | equation | compartment | EC | gene rule | PMID
2.4.1.101-RXN | UDP-N-acetyl-α-D-glucosamine + Man5(GlcNAc)2-[protein] (isomer 5A1,2) → H+ + Man5(GlcNAc)3-[protein] + UDP | cytosol | - | (S_latissima_F_contig1538_3762_1) or (S_latissima_F_contig171_4681_1) | -
GnTIV | UDP-N-acetyl-α-D-glucosamine + Man3(GlcNAc)4-[protein] → a {β-D-GlcNAc-(1→2)-[β-D-GlcNAc-(1→4)]-α-D-Man-(1→3)-[β-D-GlcNAc-(1→2)-α-D-Man-(1→6)]-β-D-Man-(1→4)-β-D-GlcNAc-(1→4)-β-D-GlcNAc}-N-Asn-[protein] + UDP + H+ | cytosol | - | (S_latissima_F_contig2329_7250_1) or (S_latissima_F_contig831_16204_1) | -
GnTV | UDP-N-acetyl-α-D-glucosamine + a {β-D-GlcNAc-(1→2)-[β-D-GlcNAc-(1→4)]-α-D-Man-(1→3)-[β-D-GlcNAc-(1→2)-α-D-Man-(1→6)]-β-D-Man-(1→4)-β-D-GlcNAc-(1→4)-β-D-GlcNAc}-N-Asn-[protein] → a {β-D-GlcNAc-(1→2)-[β-D-GlcNAc-(1→4)]-α-D-Man-(1→3)-[β-D-GlcNAc-(1→2)-[β-D-GlcNAc-(1→6)]-α-D-Man-(1→6)]-β-D-Man-(1→4)-β-D-GlcNAc-(1→4)-β-D-GlcNAc}-N-Asn-[protein] + H+ + UDP | cytosol | - | S_latissima_F_contig1197_1525_1 | -
RXN-19001 | 4 UDP-α-D-galactose + a {β-D-GlcNAc-(1→2)-[β-D-GlcNAc-(1→4)]-α-D-Man-(1→3)-[β-D-GlcNAc-(1→2)-[β-D-GlcNAc-(1→6)]-α-D-Man-(1→6)]-β-D-Man-(1→4)-β-D-GlcNAc-(1→4)-β-D-GlcNAc}-N-Asn-[protein] → a {β-D-Gal-(1→4)-β-D-GlcNAc-(1→2)-[β-D-Gal-(1→4)-β-D-GlcNAc-(1→4)]-α-D-Man-(1→3)-[β-D-Gal-(1→4)-β-D-GlcNAc-(1→2)-[β-D-Gal-(1→4)-β-D-GlcNAc-(1→6)]-α-D-Man-(1→6)]-β-D-Man-(1→4)-β-D-GlcNAc-(1→4)-β-D-GlcNAc}-N-Asn-[protein] + 4 UDP + 4 H+ | cytosol | - | predicted_SJ14181_vs_S-latissima_F_contig4018 | -
FucT | GDP-β-L-fucose + Man3(GlcNAc)4-[protein] → an N4-{β-D-GlcNAc-(1→2)-α-D-Man-(1→3)-[β-D-GlcNAc-(1→2)-α-D-Man-(1→6)]-β-D-Man-(1→4)-β-D-GlcNAc-(1→4)-[α-L-Fuc-(1→6)]-β-D-GlcNAc}-N-Asn-[protein] + GDP + H+ | cytosol | - | (S_latissima_F_contig1248_1884_1 and S_latissima_F_contig681_14644_1) or (S_latissima_F_contig302_9313_1) or (S_latissima_F_contig1221_1731_1) or (S_latissima_F_contig262_8206_1) or (S_latissima_F_contig681_14644_1) or (S_latissima_F_contig1248_1884_1) or (S_latissima_F_contig44_11777_1 and S_latissima_F_contig1221_1731_1 and S_latissima_F_contig262_8206_1 and S_latissima_F_contig1248_1884_1 and S_latissima_F_contig681_14644_1 and S_latissima_F_contig302_9313_1) | -

Subsystem: complex N-linked glycan biosynthesis (vertebrates)